Organism: Methylophilus medardicus. Proteins placed by automatic annotation (unreviewed entries).

Sub-pathway: L-seryl-tRNA(Sec) from L-serine and tRNA(Sec)
Step 1 of 1: serine--tRNA ligase (EC 6.1.1.11). Genes: serS (FIU01_07980, A0A5B8CT45)
  tRNA(Ser) + L-serine + ATP = L-seryl-tRNA(Ser) + AMP + diphosphate + H(+) [RHEA:12292]
  tRNA(Sec) + L-serine + ATP = L-seryl-tRNA(Sec) + AMP + diphosphate + H(+) [RHEA:42580]

Pathway: selenocysteinyl-tRNA(Sec) biosynthesis (aminoacyl-trna biosynthesis) in Methylophilus medardicus.
